Lipoprotein biosynthesis (signal peptide cleavage) in Calidifontibacillus erzurumensis

Class: Protein modification. Proteins placed by automatic annotation (unreviewed entries).

Other members. Genes: lspA (HR057_05665, A0A8J8GG93)
